# Fat digestion and absorption - Lutra lutra (Eurasian river otter)
KEGG pathway llv04975
Organism: Lutra lutra (Eurasian river otter) (Eukaryotes > Animals > Mammals > Carnivora)
The steps and any description are KEGG's general ones. This genome's genes are matched to them by orthology.
Class: Organismal Systems > Digestive system

Interactions and regulation (reference wiring, genes placed by orthology):
* Key: -> activation, -| inhibition, => induced expression, =| repressed expression, --- binding, -+- dissociation, ..> indirect effect, -/- lost interaction, ... state change.
* FABP2 --- Fatty acid
* FABP1 --- Fatty acid

Genes:
* ACAT1 (125079946): acetyl-CoA acetyltransferase, mitochondrial [K00626; EC 2.3.1.9]
* ACAT2 (125101877): acetyl-CoA acetyltransferase, cytosolic [K00626; EC 2.3.1.9]
* PLA2G1B (125082321): phospholipase A2 [K01047; EC 3.1.1.4]
* PLA2G3 (125082381): group 3 secretory phospholipase A2-like isoform X1 [K01047; EC 3.1.1.4]
* PLA2G12B (125085067): group XIIB secretory phospholipase A2-like protein isoform X1 [K01047; EC 3.1.1.4]
* 125085750: group XIIA secretory phospholipase A2-like [K01047; EC 3.1.1.4]
* 125090868: group 10 secretory phospholipase A2-like [K01047; EC 3.1.1.4]
* 125098516: group IIE secretory phospholipase A2-like [K01047; EC 3.1.1.4]
* PLA2G2F (125098972): group IIF secretory phospholipase A2-like isoform X1 [K01047; EC 3.1.1.4]
* PLA2G2C (125098981): group IIC secretory phospholipase A2-like [K01047; EC 3.1.1.4]
* PLA2G2D (125099007): group IID secretory phospholipase A2-like [K01047; EC 3.1.1.4]
* 125099214: phospholipase A2 group V-like [K01047; EC 3.1.1.4]
* PLPP2 (125087640): phospholipid phosphatase 2 isoform X1 [K01080; EC 3.1.3.4, 3.1.3.113, 3.1.3.114, 3.1.3.115]
* PLPP3 (125097861): phospholipid phosphatase 3 [K01080; EC 3.1.3.4, 3.1.3.113, 3.1.3.114, 3.1.3.115]
* PLPP1 (125099883): phospholipid phosphatase 1 isoform X1 [K01080; EC 3.1.3.4, 3.1.3.113, 3.1.3.114, 3.1.3.115]
* ABCA1 (125083984): phospholipid-transporting ATPase ABCA1 isoform X1 [K05641]
* ABCG5 (125108734): ATP-binding cassette sub-family G member 5-like [K05683]
* ABCG8 (125108733): ATP-binding cassette sub-family G member 8-like isoform X1 [K05684]
* CD36 (125081462): platelet glycoprotein 4 [K06259]
* SLC27A1 (125082519): long-chain fatty acid transport protein 1 [K08745; EC 6.2.1.-]
* SLC27A4 (125083666): long-chain fatty acid transport protein 4 [K08745; EC 6.2.1.-]
* FABP1 (125109185): fatty acid-binding protein, liver [K08750]
* FABP2 (125093328): fatty acid-binding protein 2, intestinal [K08751]
* APOA1 (125079486): apolipoprotein A-I [K08757]
* APOA4 (125079485): apolipoprotein A-IV [K08760]
* DGAT1 (125097457): diacylglycerol O-acyltransferase 1 isoform X1 [K11155; EC 2.3.1.20, 2.3.1.75, 2.3.1.76]
* DGAT2 (125079109): diacylglycerol O-acyltransferase 2 [K11160; EC 2.3.1.20, 2.3.1.75]
* CEL (125083434): bile salt-activated lipase-like [K12298; EC 3.1.1.3, 3.1.1.13]
* AGPAT2 (125082923): 1-acyl-sn-glycerol-3-phosphate acyltransferase beta-like isoform X1 [K13509; EC 2.3.1.51]
* AGPAT1 (125102191): 1-acyl-sn-glycerol-3-phosphate acyltransferase alpha [K13509; EC 2.3.1.51]
* SCARB1 (125081851): scavenger receptor class B member 1 isoform X1 [K13885]
* PNLIP (125085267): pancreatic triacylglycerol lipase [K14073; EC 3.1.1.3]
* PNLIPRP1 (125085165): inactive pancreatic lipase-related protein 1 [K14074; EC 3.1.1.3]
* 125085164: pancreatic lipase-related protein 2-like [K14075; EC 3.1.1.3]
* LIPF (125084987): gastric triacylglycerol lipase isoform X1 [K14452; EC 3.1.1.3]
* GOT2 (125089381): aspartate aminotransferase, mitochondrial [K14455; EC 2.6.1.1]
* MOGAT3 (125091175): 2-acylglycerol O-acyltransferase 3-like [K14456; EC 2.3.1.20, 2.3.1.22]
* MOGAT2 (125080007): 2-acylglycerol O-acyltransferase 2 [K14457; EC 2.3.1.22]
* CLPS (125102656): colipase [K14460]
* NPC1L1 (125080734): NPC1-like intracellular cholesterol transporter 1 [K14461]
* APOB (125109111): apolipoprotein B-100-like [K14462]
* MTTP (125093208): microsomal triglyceride transfer protein large subunit [K14463]
